A KEGG organism pathway
Organism: Oryzias melastigma (Indian medaka) (Eukaryotes > Animals > Fishes > other Teleostei)
Derived from the reference map by orthology, which does not show that the pathway is active here.

Interactions and regulation (reference wiring, genes placed by orthology)
Key: -> activation, -| inhibition, => induced expression, =| repressed expression, --- binding, -+- dissociation, ..> indirect effect, -/- lost interaction, ... state change.
tlr1 --- tlr18/112155905 [TLR2]/112156495 [TLR2]
tlr18/112155905 [TLR2]/112156495 [TLR2] -> 112146454 [RAC1]/112146455 [RAC1]/112154486 [RAC1]; the complex of myd88 + tollip + 112149705 [TIRAP]
112146454 [RAC1]/112146455 [RAC1]/112154486 [RAC1] -> pik3cb group (pik3cb, pik3cd, pik3r3b, pik3r1, 112147412 [PIK3CA_B_D], 112150459 [PIK3CA_B_D], 112138447 [PIK3R1_2_3], 112147562 [PIK3R1_2_3], 112150308 [PIK3R1_2_3])
pik3cb group -> akt2 group (akt2, akt1, akt3b, akt3a, 112140005 [AKT]) (indirect effect)
akt2 group -> nfkb1/rela (indirect effect)
nfkb1/rela => tnfa/112139461 [TNF]; 112148302 [IL1B]; 112137441 [IL6]; il12a group (il12a, il12bb, il12b2, il12ba, 112139606 [IL12A]); cxcl19/cxcl8a/112141025 [IL8]; 112141158 [CCL4]
112153396 [TLR6] --- tlr18/112155905 [TLR2]/112156495 [TLR2]
myd88 -> fadd; the complex of irak1 + irak4/112142118 [IRAK4]
fadd -> casp8/112147426 [CASP8]
the complex of irak1 + irak4/112142118 [IRAK4] -> traf6
traf6 -> map3k7/112154196 [MAP3K7]; irf5
map3k7/112154196 [MAP3K7] -> ikbkb; map2k6/112146636 [MAP2K6]; map2k4a/map2k4b/map2k7 (phosphorylation)
ikbkb phosphorylates nfkbiab/112158034 [NFKBIA]
nfkbiab/112158034 [NFKBIA] -| nfkb1/rela
map2k4a/map2k4b/map2k7 phosphorylates mapk9 group (mapk9, mapk8b, mapk8a, mapk10)
mapk9 group phosphorylates fosaa group (fosaa, fosab, june, jun, 112158237 [FOS], 112147409 [JUN])
fosaa group => tnfa/112139461 [TNF]; 112148302 [IL1B]; 112137441 [IL6]; il12a group; cxcl19/cxcl8a/112141025 [IL8]; 112141158 [CCL4]
map2k6/112146636 [MAP2K6] phosphorylates mapk14b group (mapk14b, mapk12a, mapk14a, mapk13, mapk12b, mapk11, zgc:171775)
mapk14b group -> fosaa group
irf5 => tnfa/112139461 [TNF]; 112148302 [IL1B]; 112137441 [IL6]; il12a group; cxcl19/cxcl8a/112141025 [IL8]; 112153944 [IFNA]/112154525 [IFNA]/112154638 [IFNA]
irf5 is linked to 112141158 [CCL4] (relation type not given)
the complex of myd88 + 112149705 [TIRAP] -> traf6
tab1 --- tab2; map3k7/112154196 [MAP3K7]
the complex of ikbkb + chuk/112162018 [IKBKA] + ikbkg -> nfkb1
ripk1l -| traf6
map3k8 -| nfkb1
map3k8 phosphorylates map2k1/map2k2a
map2k1/map2k2a phosphorylates mapk1/mapk3
mapk1/mapk3 -> fosaa group
tlr3 -> ticam1
ticam1 -> traf3; the complex of traf6 + ripk1l
the complex of traf6 + ripk1l -> map3k7/112154196 [MAP3K7]
traf3 -> the complex of tbk1 + ikbke
the complex of tbk1 + ikbke -> irf7; irf3 (phosphorylation)
irf7 => 112153944 [IFNA]/112154525 [IFNA]/112154638 [IFNA]
irf3 => cd40/112143700 [TNFRSF5]; 112149601 [CD86]; 112162035 [CXCL9]
tlr7/tlr9/112154902 [TLR8] --- myd88
myd88 -> irak1
irak4/112142118 [IRAK4] --- traf6
irak4/112142118 [IRAK4] -> irak1 (phosphorylation)
irak1 -> irf7 (phosphorylation)
traf6 -> irf7 (phosphorylation)
chuk/112162018 [IKBKA] phosphorylates irf7
112153944 [IFNA]/112154525 [IFNA]/112154638 [IFNA] -> 112155356 [IFNAR2]/112155567 [IFNAR2]
112155356 [IFNAR2]/112155567 [IFNAR2] -> jak1; tyk2
tyk2 -> the complex of irf9 + stat2 + stat1a/112154777 [STAT1]
jak1 -> the complex of irf9 + stat2 + stat1a/112154777 [STAT1]
stat1a/112154777 [STAT1] => 112162035 [CXCL9]

Genes
pik3cb (112136442): phosphatidylinositol 4,5-bisphosphate 3-kinase catalytic subunit beta isoform [K00922; EC 2.7.1.153]
112147412: phosphatidylinositol 4,5-bisphosphate 3-kinase catalytic subunit alpha isoform [K00922; EC 2.7.1.153]
112150459: phosphatidylinositol 4,5-bisphosphate 3-kinase catalytic subunit alpha isoform [K00922; EC 2.7.1.153]
pik3cd (112159170): phosphatidylinositol 4,5-bisphosphate 3-kinase catalytic subunit delta isoform isoform X3 [K00922; EC 2.7.1.153]
ctsk (112136686): cathepsin K [K01371; EC 3.4.22.38]
112137541: cathepsin K [K01371; EC 3.4.22.38]
fadd (112160870): protein FADD [K02373]
nfkb1 (112137892): nuclear factor NF-kappa-B p105 subunit [K02580]
112138447: phosphatidylinositol 3-kinase regulatory subunit alpha [K02649]
112147562: phosphatidylinositol 3-kinase regulatory subunit gamma [K02649]
pik3r3b (112150193): phosphoinositide-3-kinase, regulatory subunit 3b (gamma) isoform X1 [K02649]
112150308: phosphatidylinositol 3-kinase regulatory subunit gamma isoform X1 [K02649]
pik3r1 (112163049): phosphatidylinositol 3-kinase regulatory subunit alpha [K02649]
ripk1l (112147068): receptor-interacting serine/threonine-protein kinase 1 [K02861; EC 2.7.11.1]
112139461: tumor necrosis factor-like [K03156]
tnfa (112161658): tumor necrosis factor a (TNF superfamily, member 2) [K03156]
112143700: tumor necrosis factor receptor superfamily member 5 isoform X1 [K03160]
cd40 (112159499): tumor necrosis factor receptor superfamily member 5 [K03160]
traf3 (112141746): TNF receptor-associated factor 3 [K03174]
traf6 (112161172): TNF receptor-associated factor 6 [K03175; EC 2.3.2.27]
map2k1 (112152131): dual specificity mitogen-activated protein kinase kinase 1 [K04368; EC 2.7.12.2]
map2k2a (112136869): dual specificity mitogen-activated protein kinase kinase 2a [K04369; EC 2.7.12.2]
mapk1 (112136385): mitogen-activated protein kinase 1 [K04371; EC 2.7.11.24]
mapk3 (112146278): mitogen-activated protein kinase 3 [K04371; EC 2.7.11.24]
fosaa (112150122): proto-oncogene c-Fos isoform X3 [K04379]
fosab (112158236): v-fos FBJ murine osteosarcoma viral oncogene homolog Ab [K04379]
112158237: proto-oncogene c-Fos isoform X1 [K04379]
112146454: ras-related C3 botulinum toxin substrate 1 [K04392]
112146455: ras-related C3 botulinum toxin substrate 1 [K04392]
112154486: ras-related C3 botulinum toxin substrate 1 [K04392]
casp8 (112147424): caspase-8 [K04398; EC 3.4.22.61]
112147426: caspase-8 [K04398; EC 3.4.22.61]
tab1 (112137107): TGF-beta-activated kinase 1 and MAP3K7-binding protein 1 isoform X1 [K04403]
tab2 (112158259): TGF-beta-activated kinase 1 and MAP3K7-binding protein 2 [K04404]
map3k8 (112151368): mitogen-activated protein kinase kinase kinase 8 [K04415; EC 2.7.11.25]
112154196: mitogen-activated protein kinase kinase kinase 7 [K04427; EC 2.7.11.25]
map3k7 (112158233): mitogen-activated protein kinase kinase kinase 7 isoform X2 [K04427; EC 2.7.11.25]
map2k4a (112146279): dual specificity mitogen-activated protein kinase kinase 4a isoform X1 [K04430; EC 2.7.12.2]
map2k4b (112153869): dual specificity mitogen-activated protein kinase kinase 4b isoform X1 [K04430; EC 2.7.12.2]
map2k7 (112157187): dual specificity mitogen-activated protein kinase kinase 7 isoform X1 [K04431; EC 2.7.12.2]
112146636: dual specificity mitogen-activated protein kinase kinase 6 isoform X1 [K04433; EC 2.7.12.2]
map2k6 (112154201): dual specificity mitogen-activated protein kinase kinase 6 [K04433; EC 2.7.12.2]
mapk9 (112153234): mitogen-activated protein kinase 9 [K04440; EC 2.7.11.24]
mapk8b (112154188): mitogen-activated protein kinase 8 isoform X1 [K04440; EC 2.7.11.24]
mapk8a (112161471): mitogen-activated protein kinase 8 isoform X1 [K04440; EC 2.7.11.24]
mapk10 (112163450): mitogen-activated protein kinase 10 isoform X2 [K04440; EC 2.7.11.24]
mapk14b (112139315): mitogen-activated protein kinase 14B isoform X1 [K04441; EC 2.7.11.24]
mapk12a (112152089): mitogen-activated protein kinase 12 isoform X1 [K04441; EC 2.7.11.24]
zgc:171775 (112158679): STKc_p38 domain-containing protein [K04441; EC 2.7.11.24]
mapk14a (112158855): mitogen-activated protein kinase 14A isoform X2 [K04441; EC 2.7.11.24]
mapk13 (112159424): mitogen-activated protein kinase 13 [K04441; EC 2.7.11.24]
mapk12b (112160268): mitogen-activated protein kinase 12b isoform X2 [K04441; EC 2.7.11.24]
mapk11 (112160269): mitogen-activated protein kinase 11 isoform X1 [K04441; EC 2.7.11.24]
june (112144196): junE proto-oncogene, AP-1 transcription factor subunit [K04448]
112147409: transcription factor AP-1 [K04448]
jun (112150898): transcription factor AP-1 [K04448]
112140005: RAC-beta serine/threonine-protein kinase [K04456; EC 2.7.11.1]
akt2 (112149157): RAC-beta serine/threonine-protein kinase [K04456; EC 2.7.11.1]
akt1 (112154973): RAC-alpha serine/threonine-protein kinase [K04456; EC 2.7.11.1]
akt3b (112157322): RAC-gamma serine/threonine-protein kinase [K04456; EC 2.7.11.1]
akt3a (112161991): RAC-gamma serine/threonine-protein kinase isoform X1 [K04456; EC 2.7.11.1]
chuk (112154264): inhibitor of nuclear factor kappa-B kinase subunit alpha [K04467; EC 2.7.11.10]
112162018: inhibitor of nuclear factor kappa-B kinase subunit alpha [K04467; EC 2.7.11.10]
112148302: interleukin-1 beta [K04519]
irf9 (112151369): interferon regulatory factor 9 [K04693]
myd88 (112151085): myeloid differentiation primary response protein MyD88 isoform X1 [K04729]
irak1 (112159797): interleukin-1 receptor-associated kinase 1 isoform X1 [K04730; EC 2.7.11.1]
112142118: interleukin-1 receptor-associated kinase 4 [K04733; EC 2.7.11.1]
irak4 (112152049): interleukin-1 receptor-associated kinase 4 isoform X1 [K04733; EC 2.7.11.1]
nfkbiab (112149154): nuclear factor of kappa light polypeptide gene enhancer in B-cells inhibitor, alpha b isoform X1 [K04734]
112158034: NF-kappa-B inhibitor alpha [K04734]
rela (112155860): transcription factor p65 [K04735]
112155356: interferon alpha/beta receptor 2 [K05131]
112155567: uncharacterized protein LOC112155567 isoform X1 [K05131]
tlr1 (112153248): toll-like receptor 1 [K05398]
bpifcl (112158814): bactericidal permeability-increasing protein [K05399]
tlr3 (112137631): toll-like receptor 3 isoform X2 [K05401]
tollip (112151927): toll-interacting protein [K05402]
112149705: toll-interleukin 1 receptor (TIR) domain-containing adaptor protein [K05403]
tlr7 (112154903): toll-like receptor 7 [K05404]
tlr9 (112158934): toll-like receptor 7 [K05404]
112137441: interleukin-6-like [K05405]
112139606: interleukin-12 subunit alpha [K05406]
il12a (112149667): interleukin-12 subunit alpha [K05406]
tbk1 (112157575): serine/threonine-protein kinase TBK1 [K05410; EC 2.7.11.10]
irf3 (112154159): interferon regulatory factor 3 [K05411]
112149601: uncharacterized protein LOC112149601 [K05413]
112153944: interferon omega-2 isoform X1 [K05414]
112154525: interferon a3-like [K05414]
112154638: interferon a3-like [K05414]
112162035: C-X-C motif chemokine 9 [K05416]
il12bb (112142961): interleukin-12 subunit beta [K05425]
il12b2 (112148544): interleukin-12 subunit beta isoform X1 [K05425]
il12ba (112153451): interleukin 12Ba [K05425]
ticam1 (112147833): TIR domain-containing adapter molecule 1 [K05842]
ikbkb (112148770): inhibitor of nuclear factor kappa-B kinase subunit beta [K07209; EC 2.7.11.10]
ikbkg (112158682): NF-kappa-B essential modulator isoform X1 [K07210]
ikbke (112145751): inhibitor of nuclear factor kappa-B kinase subunit epsilon [K07211; EC 2.7.11.10]
irf5 (112155073): interferon regulatory factor 5 [K09446]
irf7 (112152165): interferon regulatory factor 7 [K09447]
112141025: interleukin 8 [K10030]
cxcl19 (112156130): interleukin 8 [K10030]
cxcl8a (112156986): interleukin 8 [K10030]
tlr18 (112136553): toll-like receptor 18 isoform X2 [K10159]
112155905: toll-like receptor 2 isoform X2 [K10159]
112156495: toll-like receptor 2 [K10159]
112153396: toll-like receptor 1 isoform X1 [K10169]
112154902: toll-like receptor 8 [K10170]
jak1 (112150103): tyrosine-protein kinase JAK1 [K11217; EC 2.7.10.2]
tyk2 (112146551): non-receptor tyrosine-protein kinase TYK2 isoform X1 [K11219; EC 2.7.10.2]
112154777: signal transducer and activator of transcription 1-alpha/beta [K11220]
stat1a (112156680): signal transducer and activator of transcription 1a isoform X1 [K11220]
stat2 (112144620): signal transducer and activator of transcription 2 [K11221]
112141158: C-C motif chemokine 4 [K12964]

Name of this pathway: Toll-like receptor signaling pathway - Oryzias melastigma (Indian medaka)
KEGG pathway oml04620
Class: Organismal Systems > Immune system

Specific families of pattern recognition receptors are responsible for detecting microbial pathogens and generating innate immune responses. Toll-like receptors (TLRs) are membrane-bound receptors identified as homologs of Toll in Drosophila. Mammalian TLRs are expressed on innate immune cells, such as macrophages and dendritic cells, and respond to the membrane components of Gram-positive or Gram-negative bacteria. Pathogen recognition by TLRs provokes rapid activation of innate immunity by inducing production of proinflammatory cytokines and upregulation of costimulatory molecules. TLR signaling pathways are separated into two groups: a MyD88-dependent pathway that leads to the production of proinflammatory cytokines with quick activation of NF-{kappa}B and MAPK, and a MyD88-independent pathway associated with the induction of IFN-beta and IFN-inducible genes, and maturation of dendritic cells with slow activation of NF-{kappa}B and MAPK.
